L-asparagine biosynthesis in Empedobacter tilapiae

Class: Amino-acid biosynthesis. Proteins placed by automatic annotation (unreviewed entries).

Sub-pathway: L-asparagine from L-aspartate (ammonia route)
Step 1 of 1: aspartate--ammonia ligase (EC 6.3.1.1). Genes: asnA (E4J94_09215, A0A4Z1C2R2)
  L-aspartate + NH4(+) + ATP = L-asparagine + AMP + diphosphate + H(+) [RHEA:11372]
